TCA cycle in Salinibacter ruber M8

Genome GCF_000090405.2 (Other_Bacteria); 11 of 16 orthologous groups present.

- GltA, Citrate synthase (COG0372; EC 2.3.3.16): SRM_RS03350 (WP_051010762.1, 388 aa)
  oxaloacetate + acetyl-CoA + H2O = citrate + CoA + H(+)
- AcnA, Aconitase A (COG1048; EC 4.2.1.3): SRM_RS08630 (WP_013061967.1, 658 aa), SRM_RS10690 (WP_013062288.1, 911 aa)
  citrate = D-threo-isocitrate
- Icd, Isocitrate dehydrogenase (COG0538; EC 1.1.1.42): SRM_RS11260 (WP_013062370.1, 411 aa)
  D-threo-isocitrate + NADP(+) = 2-oxoglutarate + CO2 + NADPH
- LeuB, Isocitrate dehydrogenase (COG0473; EC 1.1.1.42): SRM_RS09680 (WP_013062143.1, 340 aa), SRM_RS12165 (WP_204359775.1, 365 aa)
  D-threo-isocitrate + NADP(+) = 2-oxoglutarate + CO2 + NADPH
- SucA, 2-oxoglutarate dehydrogenase complex, dehydrogenase (E1) component (COG0567; EC 1.2.4.2): SRM_RS07070 (WP_013061704.1, 1243 aa)
  N(6)-[(R)-lipoyl]-L-lysyl-[protein] + 2-oxoglutarate + H(+) = N(6)-[(R)-S(8)-succinyldihydrolipoyl]-L-lysyl-[protein] + CO2
- SucD, Succinyl-CoA synthetase, alpha subunit (COG0074; EC 6.2.1.5): SRM_RS04565 (WP_013061276.1, 288 aa)
  succinate + ATP + CoA = succinyl-CoA + ADP + phosphate
- SucC, Succinyl-CoA synthetase, beta subunit (COG0045; EC 6.2.1.5): SRM_RS06815 (WP_013061656.1, 392 aa)
  succinate + ATP + CoA = succinyl-CoA + ADP + phosphate
- SdhA, Succinate dehydrogenase, flavoprotein subunit (COG1053; EC 1.3.5.1): SRM_RS03335 (WP_043551887.1, 580 aa), SRM_RS13655 (WP_013062642.1, 581 aa)
  a quinone + succinate = fumarate + a quinol
- SdhB/FrdB, Succinate dehydrogenase, Fe-S protein subunit (COG0479; EC 1.3.5.1): SRM_RS03330 (WP_011403262.1, 243 aa)
  a quinone + succinate = fumarate + a quinol
- FumC, Fumarase hydratase, class II (COG0114; EC 4.2.1.2): SRM_RS09340 (WP_043552362.1, 469 aa)
  (S)-malate = fumarate + H2O
- Mdh, Malate dehydrogenase (COG0039; EC 1.1.1.37): SRM_RS04625 (WP_011403452.1, 316 aa), SRM_RS09110 (WP_011404318.1, 314 aa)
  (S)-malate + NAD(+) = oxaloacetate + NADH + H(+)
Not found in this genome: AcnB (COG1049), IcdM (COG2838), TtdA (COG1951), FumA (COG1838), AllD (COG2055)
